Phytohormone action > auxin
Tripterygium wilfordii, MapMan bin assignment (PLAZA 5.0)

Identifier: 11.2
Parent bin: Phytohormone action
Child terms with annotated genes: Phytohormone action > auxin > biosynthesis (20); Phytohormone action > auxin > perception and signal transduction (54); Phytohormone action > auxin > conjugation and degradation (19); Phytohormone action > auxin > transport (24)

Phytohormone action > auxin > biosynthesis (20):
TWI34G1998, TWI75G1591, TWI63G0897, TWI09G0052, TWI12G0844, TWI09G0893, TWI32G0432, TWI79G0737, TWI63G1723, TWI60G0790, TWI18G0130, TWI53G0164, TWI75G0387, TWI36G0415, TWI63G1658, TWI32G1225, TWI36G0290, TWI34G1579, TWI14G0567, TWI39G0087

Phytohormone action > auxin > perception and signal transduction (54):
TWI18G1084, TWI12G1277, TWI12G0496, TWI18G0463, TWI36G1046, TWI12G0595, TWI09G0444, TWI12G0526, TWI12G0494, TWI12G1208, TWI18G0469, TWI32G0717, TWI12G1057, TWI34G1504, TWI34G0380, TWI63G1175, TWI18G0145, TWI63G1573, TWI32G0888, TWI31G0022, TWI75G0460, TWI56G1357, TWI56G0853, TWI34G0446, TWI18G1119,
TWI53G0914, TWI75G1657, TWI36G1665, TWI09G0413, TWI32G0498, TWI12G0776, TWI60G0927, TWI34G1077, TWI09G0263, TWI39G0777, TWI63G1735, TWI14G0840, TWI34G0181, TWI53G1803, TWI63G1260, TWI12G0657, TWI32G0170, TWI32G1278, TWI18G0724, TWI77G0753, TWI56G0618, TWI32G1086, TWI73G0564, TWI23G0500, TWI73G0908,
TWI56G1212, TWI38G0966, TWI23G0820, TWI73G0445

Phytohormone action > auxin > conjugation and degradation (19):
TWI09G1531, TWI34G0150, TWI34G0494, TWI34G0707, TWI34G2019, TWI36G0280, TWI38G0594, TWI38G0683, TWI38G0730, TWI38G0791, TWI38G1036, TWI39G0217, TWI63G0868, TWI63G1203, TWI63G1499, TWI63G1691, TWI73G0121, TWI75G1579, TWI79G0109

Phytohormone action > auxin > transport (24):
TWI09G0833, TWI15G0760, TWI18G0557, TWI31G1239, TWI32G0067, TWI32G0285, TWI32G1037, TWI34G1111, TWI34G1893, TWI36G1379, TWI53G0989, TWI53G1967, TWI53G2024, TWI56G0290, TWI60G0158, TWI60G1082, TWI63G1805, TWI73G1200, TWI74G0087, TWI74G0272, TWI75G0446, TWI77G0231, TWI79G1011, TWI81G0392
